Dimethylallyl diphosphate biosynthesis in Devosia elaeis

Class: Isoprenoid biosynthesis. Proteins placed by automatic annotation (unreviewed entries).

Sub-pathway: dimethylallyl diphosphate from (2E)-4-hydroxy-3-methylbutenyl diphosphate
Step 1 of 1: 4-hydroxy-3-methylbut-2-enyl diphosphate reductase (EC 1.17.7.4). Genes: ispH (A3840_17585, A0A178HLQ7)
  isopentenyl diphosphate + 2 oxidized [2Fe-2S]-[ferredoxin] + H2O = (2E)-4-hydroxy-3-methylbut-2-enyl diphosphate + 2 reduced [2Fe-2S]-[ferredoxin] + 2 H(+) [RHEA:24488]
  dimethylallyl diphosphate + 2 oxidized [2Fe-2S]-[ferredoxin] + H2O = (2E)-4-hydroxy-3-methylbut-2-enyl diphosphate + 2 reduced [2Fe-2S]-[ferredoxin] + 2 H(+) [RHEA:24825]
